A KEGG organism pathway
Organism: Streptomyces liliifuscus (Prokaryotes > Bacteria > Actinomycetota > Streptomyces)
Derived from the reference map by orthology, which does not show that the pathway is active here.

## Reaction sequence 1
(1) L-Methionine => S-Adenosyl-L-methionine. Orthophosphate + Diphosphate + S-Adenosyl-L-methionine <=> ATP + L-Methionine + H2O (R00177, EC 2.5.1.6). Catalysed by S-adenosylmethionine synthetase: JEQ17_38385.
(2) S-Adenosyl-L-methionine => S-Adenosyl-L-homocysteine. S-Adenosyl-L-methionine + DNA cytosine <=> S-Adenosyl-L-homocysteine + 5-Methylcytosine in DNA (R04858, EC 2.1.1.37). Catalysed by DNA (cytosine-5)-methyltransferase 1: JEQ17_40805.
(3) S-Adenosyl-L-homocysteine => L-Homocysteine. S-Adenosyl-L-homocysteine + H2O <=> Adenosine + L-Homocysteine (R00192, EC 3.13.2.1). Catalysed by adenosylhomocysteinase: JEQ17_28410.
(4) L-Serine + L-Homocysteine => L-Cystathionine. L-Serine + L-Homocysteine <=> L-Cystathionine + H2O (R01290, EC 4.2.1.22). Catalysed by cystathionine beta-synthase: JEQ17_19205.

## Reaction sequence 2 (genes listed for only part of it)
(1) L-Aspartate => 4-Phospho-L-aspartate. ATP + L-Aspartate <=> ADP + 4-Phospho-L-aspartate (R00480, EC 2.7.2.4). Catalysed by aspartate kinase: JEQ17_25385.
(2) 4-Phospho-L-aspartate => L-Aspartate 4-semialdehyde. L-Aspartate 4-semialdehyde + Orthophosphate + NADP+ <=> 4-Phospho-L-aspartate + NADPH + H+ (R02291, EC 1.2.1.11). Catalysed by aspartate-semialdehyde dehydrogenase: JEQ17_25390, JEQ17_30485.
(3) L-Aspartate 4-semialdehyde <=> L-Homoserine. L-Homoserine + NAD+ <=> L-Aspartate 4-semialdehyde + NADH + H+ (R01773, EC 1.1.1.3). Catalysed by homoserine dehydrogenase: JEQ17_00675, JEQ17_15780. Alternatively: L-Homoserine + NADP+ <=> L-Aspartate 4-semialdehyde + NADPH + H+ (R01775, EC 1.1.1.3). Catalysed by homoserine dehydrogenase: JEQ17_00675, JEQ17_15780.
(4) L-Homoserine <=> O-Succinyl-L-homoserine. Reaction R01777. No gene is listed for this step.
(5) O-Succinyl-L-homoserine => L-Cystathionine. O-Succinyl-L-homoserine + L-Cysteine <=> L-Cystathionine + Succinate (R03260, EC 2.5.1.48). Catalysed by cystathionine gamma-synthase: JEQ17_17680.
(6) From the product of step 3: L-Homoserine => O-Phospho-L-homoserine. ATP + L-Homoserine <=> ADP + O-Phospho-L-homoserine (R01771, EC 2.7.1.39). Catalysed by homoserine kinase: JEQ17_15770.
(7) O-Phospho-L-homoserine => L-Cystathionine. Reaction R13363. No gene is listed for this step.
(8) L-Cystathionine => L-Homocysteine. L-Cystathionine + H2O <=> L-Homocysteine + Ammonia + Pyruvate (R01286, EC 4.4.1.13). Catalysed by cysteine-S-conjugate beta-lyase: JEQ17_04565.
(9) L-Homocysteine => L-Methionine. 5-Methyltetrahydrofolate + L-Homocysteine <=> Tetrahydrofolate + L-Methionine (R00946, EC 2.1.1.13). Catalysed by 5-methyltetrahydrofolate--homocysteine methyltransferase: metH (JEQ17_37140). Alternatively: 5-Methyltetrahydropteroyltri-L-glutamate + L-Homocysteine <=> Tetrahydropteroyltri-L-glutamate + L-Methionine (R04405, EC 2.1.1.14). Catalysed by 5-methyltetrahydropteroyltriglutamate--homocysteine methyltransferase: metE (JEQ17_11225).

## Reaction sequence 3 (genes listed for only part of it)
(1) L-Methionine => S-Adenosyl-L-methionine. Reaction R00177 (JEQ17_38385), as in step 1 of reaction sequence 1.
(2) S-Adenosyl-L-methionine => S-Adenosylmethioninamine. Reaction R00178. No gene is listed for this step.
(3) S-Adenosylmethioninamine => 5'-Methylthioadenosine. S-Adenosylmethioninamine + Putrescine <=> 5'-Methylthioadenosine + Spermidine (R01920, EC 2.5.1.16). Catalysed by spermidine synthase: JEQ17_25125.
(4) 5'-Methylthioadenosine => 5-Methylthio-D-ribose. Reaction R01401. No gene is listed for this step.
(5) 5-Methylthio-D-ribose => S-Methyl-5-thio-D-ribose 1-phosphate. ATP + 5-Methylthio-D-ribose <=> ADP + S-Methyl-5-thio-D-ribose 1-phosphate (R04143, EC 2.7.1.100). Catalysed by 5-methylthioribose kinase: mtnK (JEQ17_37115).
  Alternative to steps 4-5: 5'-Methylthioadenosine => S-Methyl-5-thio-D-ribose 1-phosphate. 5'-Methylthioadenosine + Orthophosphate <=> Adenine + S-Methyl-5-thio-D-ribose 1-phosphate (R01402, EC 2.4.2.28). Catalysed by 5'-methylthioadenosine phosphorylase: JEQ17_19800; purine-nucleoside/S-methyl-5'-thioadenosine phosphorylase / adenosine deaminase: pgeF (JEQ17_34070).
(6) S-Methyl-5-thio-D-ribose 1-phosphate <=> S-Methyl-5-thio-D-ribulose 1-phosphate (R04420, EC 5.3.1.23). Catalysed by methylthioribose-1-phosphate isomerase: mtnA (JEQ17_28470), mtnA (JEQ17_37080).
(7) S-Methyl-5-thio-D-ribulose 1-phosphate => 2,3-Diketo-5-methylthiopentyl-1-phosphate. S-Methyl-5-thio-D-ribulose 1-phosphate <=> 2,3-Diketo-5-methylthiopentyl-1-phosphate + H2O (R07392, EC 4.2.1.109). Catalysed by methylthioribulose-1-phosphate dehydratase: mtnB (JEQ17_37085).
(8) 2,3-Diketo-5-methylthiopentyl-1-phosphate => 2-Hydroxy-3-keto-5-methylthiopentenyl-1-phosphate. Reaction R07393. No gene is listed for this step.
(9) 2-Hydroxy-3-keto-5-methylthiopentenyl-1-phosphate => 1,2-Dihydroxy-5-(methylthio)pent-1-en-3-one. Reaction R07394. No gene is listed for this step.
  Alternative to steps 8-9: 2,3-Diketo-5-methylthiopentyl-1-phosphate => 1,2-Dihydroxy-5-(methylthio)pent-1-en-3-one. 2,3-Diketo-5-methylthiopentyl-1-phosphate + H2O <=> 1,2-Dihydroxy-5-(methylthio)pent-1-en-3-one + Orthophosphate (R07395, EC 3.1.3.77). Catalysed by enolase-phosphatase E1: mtnC (JEQ17_37090).
(10) 1,2-Dihydroxy-5-(methylthio)pent-1-en-3-one => 4-Methylthio-2-oxobutanoic acid. 1,2-Dihydroxy-5-(methylthio)pent-1-en-3-one + Oxygen <=> 4-Methylthio-2-oxobutanoic acid + Formate (R07364, EC 1.13.11.54). Catalysed by 1,2-dihydroxy-3-keto-5-methylthiopentene dioxygenase: JEQ17_37095.
(11) 4-Methylthio-2-oxobutanoic acid => L-Methionine. Reaction R07396 or R12507. No gene is listed for this step.

## Further reactions
  L-Cystathionine <=> L-Cysteine. L-Cystathionine + H2O <=> L-Cysteine + Ammonia + 2-Oxobutanoate (R01001, EC 4.4.1.1). Catalysed by cystathionine gamma-lyase: JEQ17_23255.
  O-Acetyl-L-serine + Hydrogen sulfide => L-Cysteine. O-Acetyl-L-serine + Hydrogen sulfide <=> L-Cysteine + Acetate (R00897, EC 2.5.1.47). Catalysed by cysteine synthase: JEQ17_42715.
  L-Methionine => Methanethiol. L-Methionine + H2O <=> Methanethiol + Ammonia + 2-Oxobutanoate (R00654, EC 4.4.1.11). Catalysed by methionine-gamma-lyase: JEQ17_39490.
  5'-Methylthioadenosine => 5'-S-Methyl-5'-thioinosine. 5'-Methylthioadenosine + H2O <=> 5'-S-Methyl-5'-thioinosine + Ammonia (R09660, EC 3.5.4.31). Catalysed by 5-methylthioadenosine/S-adenosylhomocysteine deaminase: JEQ17_34750, JEQ17_37050.
  1,2-Dihydroxy-5-(methylthio)pent-1-en-3-one => 3-(Methylthio)propanoate. 1,2-Dihydroxy-5-(methylthio)pent-1-en-3-one + Oxygen <=> 3-(Methylthio)propanoate + Formate + CO (R07363, EC 1.13.11.53). Catalysed by 1,2-dihydroxy-3-keto-5-methylthiopentene dioxygenase: JEQ17_37095.
  L-Homocysteine => L-Methionine. S-Methyl-L-methionine + L-Homocysteine <=> 2 L-Methionine (R11063, EC 2.1.1.10). Catalysed by homocysteine S-methyltransferase: mmuM (JEQ17_11770).
  S-Inosyl-L-homocysteine => S-Adenosyl-L-homocysteine. S-Adenosyl-L-homocysteine + H2O <=> S-Inosyl-L-homocysteine + Ammonia (R00193, EC 3.5.4.28). Catalysed by 5-methylthioadenosine/S-adenosylhomocysteine deaminase: JEQ17_34750, JEQ17_37050.
  O-Acetyl-L-homoserine => L-Homocysteine. O-Acetyl-L-homoserine + Thiosulfate + Thioredoxin + H+ <=> L-Homocysteine + Sulfite + Thioredoxin disulfide + Acetate (R02026). Catalysed by cystathionine gamma-synthase: JEQ17_17680.
  O-Acetyl-L-homoserine => L-Cystathionine. O-Acetyl-L-homoserine + L-Cysteine <=> L-Cystathionine + Acetate (R03217, EC 2.5.1.48). Catalysed by cystathionine gamma-synthase: JEQ17_17680.
  O-Succinyl-L-homoserine => 2-Oxobutanoate. O-Succinyl-L-homoserine + H2O <=> 2-Oxobutanoate + Succinate + Ammonia (R00999, EC 2.5.1.48). Catalysed by cystathionine gamma-synthase: JEQ17_17680.
  2-Oxobutanoate <=> (S)-2-Aminobutanoate. (S)-2-Aminobutanoate + 2-Oxoglutarate <=> 2-Oxobutanoate + L-Glutamate (R10991, EC 2.6.1.42). Catalysed by branched-chain amino acid aminotransferase: JEQ17_14870, JEQ17_37985, JEQ17_47270.
  (S)-2-Aminobutanoate => gamma-L-Glutamyl-L-2-aminobutyrate. ATP + L-Glutamate + (S)-2-Aminobutanoate <=> ADP + Orthophosphate + gamma-L-Glutamyl-L-2-aminobutyrate (R10993, EC 6.3.2.2). Catalysed by glutamate---cysteine ligase: egtA (JEQ17_07320).
  O-Succinyl-L-homoserine => L-Homocysteine. O-Succinyl-L-homoserine + Hydrogen sulfide <=> L-Homocysteine + Succinate (R01288, EC 2.5.1.48). Catalysed by cystathionine gamma-synthase: JEQ17_17680.
  L-Cysteine <=> Pyruvate. L-Cysteine + H2O <=> Hydrogen sulfide + Pyruvate + Ammonia (R00782, EC 4.4.1.1, 4.4.1.13, 4.4.1.28). Catalysed by cystathionine gamma-lyase: JEQ17_23255; cysteine-S-conjugate beta-lyase: JEQ17_04565; L-cysteine desulfidase: JEQ17_42715.
  3-Sulfino-L-alanine => 3-Sulfinylpyruvate. 3-Sulfino-L-alanine + 2-Oxoglutarate <=> 3-Sulfinylpyruvate + L-Glutamate (R02619, EC 2.6.1.1). Catalysed by aspartate aminotransferase: JEQ17_05020, JEQ17_27760, JEQ17_43620.
  Mercaptopyruvate => Pyruvate. Mercaptopyruvate + Thioredoxin <=> Hydrogen sulfide + Pyruvate + Thioredoxin disulfide (R03105, EC 2.8.1.2). Catalysed by thiosulfate/3-mercaptopyruvate sulfurtransferase: JEQ17_13235, JEQ17_21640, JEQ17_43220.
  L-Cysteine <=> Mercaptopyruvate. L-Cysteine + 2-Oxoglutarate <=> Mercaptopyruvate + Glutamate (R00896, EC 2.6.1.1). Catalysed by aspartate aminotransferase: JEQ17_05020, JEQ17_27760, JEQ17_43620.
  L-Cysteate <=> 3-Sulfopyruvate. L-Cysteate + 2-Oxoglutarate <=> 3-Sulfopyruvate + L-Glutamate (R02433, EC 2.6.1.1). Catalysed by aspartate aminotransferase: JEQ17_05020, JEQ17_27760, JEQ17_43620.
  L-Cystine => Thiocysteine. L-Cystine + H2O <=> Pyruvate + Ammonia + Thiocysteine (R02408, EC 4.4.1.1, 4.4.1.13). Catalysed by cystathionine gamma-lyase: JEQ17_23255; cysteine-S-conjugate beta-lyase: JEQ17_04565.
  L-Serine => Dehydroalanine. L-Serine <=> Dehydroalanine + H2O (R00590, EC 4.3.1.17). Catalysed by L-serine dehydratase: JEQ17_15185.
  O-Phospho-L-serine <=> 3-Phosphonooxypyruvate. O-Phospho-L-serine + 2-Oxoglutarate <=> 3-Phosphonooxypyruvate + L-Glutamate (R04173, EC 2.6.1.52). Catalysed by phosphoserine aminotransferase: serC (JEQ17_20820).
  3-Phosphonooxypyruvate <=> 3-Phospho-D-glycerate. 3-Phospho-D-glycerate + NAD+ <=> 3-Phosphonooxypyruvate + NADH + H+ (R01513, EC 1.1.1.95). Catalysed by D-3-phosphoglycerate dehydrogenase / 2-oxoglutarate reductase: JEQ17_07415, JEQ17_14955.
  O-Phospho-L-serine => L-Cysteine. O-Phospho-L-serine + Hydrogen sulfide <=> L-Cysteine + Orthophosphate (R07274, EC 2.5.1.47). Catalysed by cysteine synthase: JEQ17_42715.
  O-Phospho-L-serine => S-Sulfo-L-cysteine. O-Phospho-L-serine + Thiosulfate <=> S-Sulfo-L-cysteine + Orthophosphate (R12092, EC 2.8.5.1). Catalysed by S-sulfo-L-cysteine synthase (3-phospho-L-serine-dependent): JEQ17_05930, JEQ17_48745.
  1-Aminocyclopropane-1-carboxylate => 2-Oxobutanoate. 1-Aminocyclopropane-1-carboxylate + H2O <=> 2-Oxobutanoate + Ammonia (R00997, EC 3.5.99.7). Catalysed by 1-aminocyclopropane-1-carboxylate deaminase: JEQ17_35345.
  (2R)-3-Sulfolactate <=> 3-Sulfopyruvate. (2R)-3-Sulfolactate + NAD+ <=> 3-Sulfopyruvate + NADH + H+ (R07136, EC 1.1.1.37). Catalysed by malate dehydrogenase: JEQ17_18605.

## Compounds on the reference map, across all species
S-Adenosyl-L-methionine; S-Adenosyl-L-homocysteine; Pyruvate; L-Alanine; L-Aspartate; Glutathione; Sulfate; L-Serine; L-Methionine; Sulfite; L-Cysteine; 2-Oxobutanoate; L-Homocysteine; 5'-Methylthioadenosine; 3-Phospho-D-glycerate; L-Homoserine; Hydrogen sulfide; Methanethiol; L-Aspartate 4-semialdehyde; L-Cystine; L-Cysteate; 3-Sulfino-L-alanine; D-Cysteine; Mercaptopyruvate; O-Acetyl-L-serine; O-Phospho-L-serine; O-Acetyl-L-homoserine; O-Phospho-L-homoserine; O-Succinyl-L-homoserine; S-Adenosylmethioninamine; 4-Methylthio-2-oxobutanoic acid; 1-Aminocyclopropane-1-carboxylate; L-Homocystine; Thiocysteine; Dehydroalanine; L-Cystathionine; (S)-2-Aminobutanoate; L-Methionine S-oxide; 4-Phospho-L-aspartate; 5-Methylthio-D-ribose; N-Formylmethionine; 3-Phosphonooxypyruvate; S-Inosyl-L-homocysteine; S-Ribosyl-L-homocysteine; S-Methyl-5-thio-D-ribose 1-phosphate; S-Methyl-5-thio-D-ribulose 1-phosphate; Nicotianamine; Aminoacyl-L-methionine; S-Glutathionyl-L-cysteine; 3-Sulfinylpyruvate; 3-Sulfopyruvate; 3-Mercaptolactate; S-Sulfo-L-cysteine; Ethylene; 3-(Methylthio)propanoate; Sulfur dioxide; 1-Deoxy-D-xylulose 5-phosphate; HSO3-; (S)-3-Sulfolactate; (2R)-3-Sulfolactate; 1,2-Dihydroxy-5-(methylthio)pent-1-en-3-one; 2,3-Diketo-5-methylthiopentyl-1-phosphate; 2-Hydroxy-3-keto-5-methylthiopentenyl-1-phosphate; N-Acyl-L-homoserine lactone; 5'-S-Methyl-5'-thioinosine; gamma-L-Glutamyl-L-2-aminobutyrate; Ophthalmate; S-Methyl-1-thio-D-xylulose 5-phosphate

The pathway described above: Cysteine and methionine metabolism - Streptomyces liliifuscus
KEGG pathway slf00270
Class: Metabolism > Amino acid metabolism

Cysteine and methionine are sulfur-containing amino acids. Cysteine is synthesized from serine through different pathways in different organism groups. In bacteria and plants, cysteine is converted from serine (via acetylserine) by transfer of hydrogen sulfide. In animals, methionine-derived homocysteine is used as sulfur source and its condensation product with serine (cystathionine) is converted to cysteine. Cysteine is metabolized to pyruvate in multiple routes. Methionine is an essential amino acid, which animals cannot synthesize. In bacteria and plants, methionine is synthesized from aspartate. S-Adenosylmethionine (SAM), synthesized from methionine and ATP, is a methyl group donor in many important transfer reactions including DNA methylation for regulation of gene expression. SAM may also be used to regenerate methionine in the methionine salvage pathway.

## Modules complete in this genome
  Methionine degradation (M00035)
  Cysteine biosynthesis, homocysteine + serine => cysteine (M00338)

## Related pathways
  Glycolysis / Gluconeogenesis; Alanine, aspartate and glutamate metabolism; Glycine, serine and threonine metabolism; Valine, leucine and isoleucine biosynthesis; Taurine and hypotaurine metabolism; Glutathione metabolism; Pyruvate metabolism; Propanoate metabolism; Pantothenate and CoA biosynthesis; Terpenoid backbone biosynthesis; Sulfur metabolism
